Membrane Metabolism in Listeria floridensis FSL S10 1187
Subsystem of EMBL GEMs Listeria floridensis FSL S10 1187, a genome-scale metabolic model of Listeria floridensis FSL S10 1187. It holds 9 reactions and 1 gene.
The model file names no subsystems; reactions are grouped by the subsystem or pathway that their identifiers have in BiGG, VMH, KEGG or MetaCyc, so a group may be only a fragment of its pathway.

1. FASm220
   3 H+ + (S)-Methylmalonyl-CoA + 2 NADPH + Arachidic acid → CO2 + CoA + H2O + 2 NADP+ + Methyl behenic acid  (cytosol)
   Genes: WP_036097737.1

2. FASm240
   3 H+ + (S)-Methylmalonyl-CoA + 2 NADPH + Methyl behenic acid → CO2 + CoA + H2O + 2 NADP+ + Dimethyl lignoceric acid  (cytosol)
   Genes: WP_036097737.1

3. FASm260
   3 H+ + (S)-Methylmalonyl-CoA + 2 NADPH + Dimethyl lignoceric acid → CO2 + CoA + H2O + 2 NADP+ + Tri-methyl hexacosanoate  (cytosol)
   Genes: WP_036097737.1

4. FASm280
   3 H+ + (S)-Methylmalonyl-CoA + 2 NADPH + Tri-methyl hexacosanoate → CO2 + CoA + H2O + 2 NADP+ + Tetra-methyl octacosanoate  (cytosol)
   Genes: WP_036097737.1

5. PDIMAS
   2 H+ + 2 Tetra-methyl octacosanoate + Phthiocerol A → 2 H2O + Phthiocerol dimycocerosate A (Mtb)  (cytosol)

6. PREPTHS
   14 H+ + 2 Malonyl-CoA + 2 (S)-Methylmalonyl-CoA + 10 NADPH + Eicosanoyl-ACP (n-C20:0) → 2 CO2 + 4 CoA + 5 H2O + 10 NADP+ + Phthiocerol precursor bound ACP  (cytosol)

7. PREPHACPH
   H2O + Phthiocerol precursor bound ACP → Acyl carrier protein + H+ + Phthiocerol precursor  (cytosol)

8. PHTHDLS
   H+ + Phthiocerol precursor → CO2 + Phthiodolone  (cytosol)

9. PHTHS
   S-Adenosyl-L-methionine + NADPH + Phthiodolone → S-Adenosyl-L-homocysteine + NADP+ + Phthiocerol A  (cytosol)